Chorismate biosynthesis in Kaistella carnis

Class: Metabolic intermediate biosynthesis. Proteins placed by automatic annotation (unreviewed entries).

Sub-pathway: chorismate from D-erythrose 4-phosphate and phosphoenolpyruvate
Step 3 of 7: 3-dehydroquinate dehydratase (EC 4.2.1.10). Genes: aroQ (EIB73_12865, A0A3G8XKH2)
  3-dehydroquinate = 3-dehydroshikimate + H2O [RHEA:21096]
Step 5 of 7: shikimate kinase (EC 2.7.1.71). Genes: aroK (EIB73_14420, A0A3G8XLR3)
  shikimate + ATP = 3-phosphoshikimate + ADP + H(+) [RHEA:13121]
Step 6 of 7: 3-phosphoshikimate 1-carboxyvinyltransferase (EC 2.5.1.19). Genes: EIB73_08710 (A0A3G8XL60)
  3-phosphoshikimate + phosphoenolpyruvate = 5-O-(1-carboxyvinyl)-3-phosphoshikimate + phosphate [RHEA:21256]
Step 7 of 7: chorismate synthase (EC 4.2.3.5). Genes: aroC (EIB73_13230, A0A3G8XQM2)
  5-O-(1-carboxyvinyl)-3-phosphoshikimate = chorismate + phosphate [RHEA:21020]
